L-proline biosynthesis in Catharus ustulatus

Class: Amino-acid biosynthesis. Proteins placed by automatic annotation (unreviewed entries).

Sub-pathway: L-glutamate 5-semialdehyde from L-glutamate
Step 2 of 2: glutamate-5-semialdehyde dehydrogenase (EC 1.2.1.41); glutamate 5-kinase (EC 2.7.2.11). Genes: ALDH18A1 (A0A8C3U875)
  L-glutamate 5-semialdehyde + phosphate + NADP(+) = L-glutamyl 5-phosphate + NADPH + H(+) [RHEA:19541]
  L-glutamate + ATP = L-glutamyl 5-phosphate + ADP [RHEA:14877]

Sub-pathway: L-glutamate 5-semialdehyde from L-ornithine
Step 1 of 1: ornithine aminotransferase (EC 2.6.1.13). Genes: OAT (A0A8C3UNL8)
  a 2-oxocarboxylate + L-ornithine = L-glutamate 5-semialdehyde + an L-alpha-amino acid [RHEA:13877]
  L-ornithine + 2-oxoglutarate = L-glutamate 5-semialdehyde + L-glutamate [RHEA:25160]

Sub-pathway: L-proline from L-glutamate 5-semialdehyde
Step 1 of 1: pyrroline-5-carboxylate reductase (EC 1.5.1.2). Genes: PYCR1 (A0A8C3UT29)
  L-proline + NAD(+) = (S)-1-pyrroline-5-carboxylate + NADH + 2 H(+) [RHEA:14105]
  L-proline + NADP(+) = (S)-1-pyrroline-5-carboxylate + NADPH + 2 H(+) [RHEA:14109]
Step 1 of 1: pyrroline-5-carboxylate reductase (EC 1.5.1.2). Genes: PYCR3 (A0A8C3U0E3), PYCR1 (A0A8C3UPE2)
  L-proline + NADP(+) = (S)-1-pyrroline-5-carboxylate + NADPH + 2 H(+) [RHEA:14109]
  L-proline + NAD(+) = (S)-1-pyrroline-5-carboxylate + NADH + 2 H(+) [RHEA:14105]

Not placed at a step:
Other members. Genes: PYCR1 (A0A8C3UUR1)
